# Caprolactam degradation - Rhodococcus oxybenzonivorans
KEGG pathway roz00930
Organism: Rhodococcus oxybenzonivorans (Prokaryotes > Bacteria > Actinomycetota > Rhodococcus)
Projected from a reference pathway through KEGG orthologs, so not all of it need apply to this organism.
Only part of this genome's gene assignments is listed here.
Class: Metabolism > Xenobiotics biodegradation and metabolism

## Reactions
- epsilon-Caprolactone => 6-Hydroxyhexanoic acid. epsilon-Caprolactone + H2O <=> 6-Hydroxyhexanoic acid (R03751, EC 3.1.1.83). Catalysed by epsilon-lactone hydrolase: CBI38_25685.
- Adipyl-CoA => 5-Carboxy-2-pentenoyl-CoA. Adipyl-CoA + FAD <=> 5-Carboxy-2-pentenoyl-CoA + FADH2 (R06943, EC 1.3.99.-). Catalysed by acyl-CoA dehydrogenase: CBI38_26665.
- 5-Carboxy-2-pentenoyl-CoA => (3S)-3-Hydroxyadipyl-CoA. 5-Carboxy-2-pentenoyl-CoA + H2O <=> (3S)-3-Hydroxyadipyl-CoA (R06942, EC 4.2.1.17). Catalysed by enoyl-CoA hydratase: CBI38_01015, CBI38_02330, CBI38_18515; 3-hydroxyacyl-CoA dehydrogenase / enoyl-CoA hydratase / 3-hydroxybutyryl-CoA epimerase: CBI38_02905, CBI38_35110.
- (3S)-3-Hydroxyadipyl-CoA => 3-Oxoadipyl-CoA. (3S)-3-Hydroxyadipyl-CoA + NAD+ <=> 3-Oxoadipyl-CoA + NADH + H+ (R06941, EC 1.1.1.35). Catalysed by 3-hydroxyacyl-CoA dehydrogenase / enoyl-CoA hydratase / 3-hydroxybutyryl-CoA epimerase: CBI38_02905, CBI38_35110.
- Cyclohexane => Cyclohexanol. Cyclohexane + Oxygen + NADH + H+ <=> Cyclohexanol + NAD+ + H2O (R06945, EC 1.14.15.3). Catalysed by alkane 1-monooxygenase: CBI38_19160.
